One subsystem of EMBL GEMs Carnobacterium pleistocenium FTR1, a genome-scale metabolic model of Carnobacterium pleistocenium FTR1: 60 reactions and 57 genes.
The model file names no subsystems; reactions are grouped by the subsystem or pathway that their identifiers have in BiGG, VMH, KEGG or MetaCyc, so a group may be only a fragment of its pathway.

- Arbutin 6-phosphate + H2O -> D-Glucose 6-phosphate + Hydroquinone in the cytosol. Arbutin 6-phosphate glucohydrolase (EC 3.2.1.86), encoded by WP_035051044.1 or WP_035051111.1.
- D-Glucose 1-phosphate <-> D-Glucose 6-phosphate in the cytosol. Phosphoglucomutase (EC 5.4.2.5), encoded by WP_035054525.1.
- D-Glucose 6-phosphate + UDPglucose -> H+ + Alpha,alpha'-Trehalose 6-phosphate + UDP in the cytosol. Alpha,alpha-trehalose-phosphate synthase (UDP-forming) (EC 2.4.1.15), no gene assigned.
- H2O + Alpha,alpha'-Trehalose 6-phosphate -> D-Glucose 6-phosphate + D-Glucose in the cytosol. Trehalose-6-phosphate hydrolase (EC 3.2.1.93), encoded by WP_035052503.1 or WP_035054228.1 or WP_035054883.1.
- N-acetylmuramate 6-phosphate + H2O -> N-Acetyl-D-glucosamine 6-phosphate + D-Lactate in the cytosol. N-acetylmuramate 6-phosphate hydrolase (EC 4.2.1.126), encoded by WP_035052354.1.
- N-Acetyl-D-glucosamine 6-phosphate + H2O -> Acetate + D-Glucosamine 6-phosphate in the cytosol. N-acetylglucosamine-6-phosphate deacetylase (EC 3.5.1.25), encoded by WP_035054492.1.
- D-Glucosamine 6-phosphate + H2O -> D-Fructose 6-phosphate + Ammonium in the cytosol. Glucosamine-6-phosphate deaminase (EC 3.5.99.6), encoded by WP_035054490.1.
- D-Fructose 6-phosphate + H2O -> D-Fructose + Phosphate in the cytosol. D-fructose 6-phosphate phosphatase, encoded by WP_035051524.1 or WP_035054576.1.
- ATP + D-Fructose -> ADP + D-Fructose 6-phosphate + H+ in the cytosol. Hexokinase (D-fructose:ATP) (EC 2.7.1.4), encoded by WP_035051389.1.
- D-Mannitol 1-phosphate + NAD+ <-> D-Fructose 6-phosphate + H+ + NADH in the cytosol. Mannitol-1-phosphate 5-dehydrogenase (EC 1.1.1.17), encoded by WP_035052450.1.
- D-Mannose 6-phosphate <-> D-Fructose 6-phosphate in the cytosol. Mannose-6-phosphate isomerase (EC 5.3.1.8), encoded by WP_035052224.1 or WP_035055099.1.
- N-Acetyl-D-mannosamine 6-phosphate <-> N-Acetyl-D-glucosamine 6-phosphate in the cytosol. N-acetylmannosamine 6-phosphate epimerase (EC 5.1.3.9), encoded by WP_035055082.1.
- D-Glyceraldehyde + H+ + NADH <-> Glycerol + NAD+ in the cytosol. Alcohol dehydrogenase (glycerol) (EC 1.1.1.72), encoded by WP_035051011.1.
- Glycerol + NAD+ -> Dihydroxyacetone + H+ + NADH in the cytosol. Glycerol dehydrogenase (EC 1.1.1.6), encoded by WP_035051046.1 or WP_035052328.1 or WP_035054176.1.
- ATP + Glycerol -> ADP + Glycerol 3-phosphate + H+ in the cytosol. Glycerol kinase (EC 2.7.1.30), encoded by WP_035051045.1 or WP_035052249.1 or WP_035054800.1.
- Glycerol 3-phosphate + H2O -> Glycerol + Phosphate in the cytosol. Glycerol-3-phosphatase (EC 3.1.3.21), encoded by WP_035051524.1 or WP_035054576.1.
- N-Acetyl-D-mannosamine + ATP -> N-Acetyl-D-mannosamine 6-phosphate + ADP + H+ in the cytosol. N-acetyl-D-mannosamine kinase (EC 2.7.1.60), encoded by WP_035054431.1.
- D Arabinose <-> D-Ribulose in the cytosol. L-fucose isomerase (EC 5.3.1.3), encoded by WP_035053868.1.
- L-Arginine + H2O -> L-Citrulline + Ammonium in the cytosol. Arginine deiminase (EC 3.5.3.6), encoded by WP_035051386.1.
- H2O + 6pgg c -> D-Glucose 6-phosphate + D-Glucose in the cytosol. 6-phospho-beta-glucosidase, encoded by WP_035051044.1.
- H2O + Cyclic diguanosine monophosphate -> H+ + 5-Phosphoguanylyl(3->5)guanosine in the cytosol. 3,5-cyclic-nucleotide phosphodiesterase, encoded by WP_035053211.1 or WP_084676276.1.
- 2-Dehydro-3-deoxy-D-gluconate + ATP -> 2-Dehydro-3-deoxy-D-gluconate 6-phosphate + ADP + H+ in the cytosol. 2-dehydro-3-deoxygluconokinase (EC 2.7.1.45), encoded by WP_035052279.1.
- ATP + Deoxyribose -> 2-Deoxy-D-ribose 5-phosphate + ADP + H+ in the cytosol. Deoxyribokinase (EC 2.7.1.15), encoded by WP_035052338.1.
- 2-Deoxy-D-ribose 5-phosphate -> Acetaldehyde + Glyceraldehyde 3-phosphate in the cytosol. Deoxyribose-phosphate aldolase (EC 4.1.2.4), encoded by WP_035050825.1 or WP_035051101.1.
- D-Tagatose 1,6-biphosphate <-> Dihydroxyacetone phosphate + Glyceraldehyde 3-phosphate in the cytosol. Tagatose-bisphosphate aldolase (EC 4.1.2.40), no gene assigned.
- L-Rhamnulose 1-phosphate <-> Dihydroxyacetone phosphate + L-Lactaldehyde in the cytosol. Rhamnulose-1-phosphate aldolase (EC 4.1.2.19), encoded by WP_035050986.1.
- H2O + L-Lactaldehyde + NAD+ -> 2 H+ + L-Lactate + NADH in the cytosol. Lactaldehyde dehydrogenase (EC 1.2.1.22), encoded by WP_035051011.1.
- H+ + L-Lactaldehyde + NADH <-> (S)-Propane-1,2-diol + NAD+ in the cytosol. Lacaldehyde reductase (S-propane-1,2-diol forming) (EC 1.1.1.77), encoded by WP_035050989.1.
- 2-Deoxy-D-ribose 1-phosphate <-> 2-Deoxy-D-ribose 5-phosphate in the cytosol. Phosphopentomutase 2 (deoxyribose) (EC 5.4.2.7), encoded by WP_035051133.1.
- H2O + Sucrose 6-phosphate -> D-Fructose + D-Glucose 6-phosphate in the cytosol. Beta-fructofuranosidase (EC 3.2.1.26), encoded by WP_035054229.1.
- ATP + D-Fructose 1-phosphate -> ADP + D-Fructose 1,6-bisphosphate + H+ in the cytosol. Fructose-1-phosphate kinase (EC 2.7.1.56), encoded by WP_035051296.1 or WP_035052640.1.
- H2O + Melibiose -> D-Galactose + D-Glucose in the cytosol. A-galactosidase (melibiose) (EC 3.2.1.22), encoded by WP_035051865.1 or WP_035055466.1.
- ATP + D-Galactose <-> ADP + Alpha-D-Galactose 1-phosphate + H+ in the cytosol. Galactokinase (EC 2.7.1.6), encoded by WP_035051217.1.
- Galactitol 1-phosphate + NAD+ <-> H+ + NADH + D-Tagatose 6-phosphate in the cytosol. Galactitol-1-phosphate dehydrogenase (EC 1.1.1.251, 1.1.1.), no gene assigned.
- ATP + D-Tagatose 6-phosphate -> ADP + H+ + D-Tagatose 1,6-biphosphate in the cytosol. Phosphofructokinase (EC 2.7.1.56), encoded by WP_035053232.1.
- ATP + D-Gluconate -> 6-Phospho-D-gluconate + ADP + H+ in the cytosol. Gluconokinase (EC 2.7.1.12), encoded by WP_035051406.1.
- H+ + Hydroxypyruvate + NADH -> (R)-Glycerate + NAD+ in the cytosol. Hydroxypyruvate reductase (NADH) (EC 1.1.1.81), encoded by WP_035051493.1 or WP_035052288.1.
- Myo-Inositol + NADP+ <-> H+ + NADPH + 2-Inosose in the cytosol. Ketoinositol reductase, encoded by WP_035052018.1.
- H2O + Lactose -> D-Galactose + D-Glucose in the periplasm. B-galactosidase (EC 3.2.1.23), encoded by WP_035051886.1.
- H2O + Maltoheptaose -> D-Glucose + Maltohexaose in the cytosol. Maltodextrin glucosidase (maltoheptaose) (EC 3.2.1.20), encoded by WP_035051865.1 or WP_035052503.1.
- H2O + Maltohexaose -> D-Glucose + Maltopentaose in the cytosol. Maltodextrin glucosidase (maltohexaose) (EC 3.2.1.20), encoded by WP_035051865.1 or WP_035052503.1.
- H2O + Maltopentaose -> D-Glucose + Maltotetraose in the cytosol. Maltodextrin glucosidase (maltopentaose) (EC 3.2.1.74), encoded by WP_035051865.1 or WP_035052503.1.
- H2O + Maltotetraose -> D-Glucose + Maltotriose in the cytosol. Maltodextrin glucosidase (maltotetraose), encoded by WP_035051865.1 or WP_035052503.1.
- H2O + Maltotriose -> D-Glucose + Maltose in the cytosol. Maltodextrin glucosidase (maltotriose) (EC 3.2.1.20), encoded by WP_035051865.1 or WP_035052503.1.
- Succinyl-CoA + 3-Methylbutanoic acid <-> Succinate + Isovaleryl-CoA in the cytosol. 3-oxoacid CoA-transferase (Succinyl-CoA: 3-methylbutanoate), encoded by WP_084676229.1.
- 4-Methyl-2-oxopentanoate + CoA + Ferredoxin (oxidized form 4:2) <-> CO2 + H+ + Isovaleryl-CoA + Ferredoxin (reduced form 4:2) in the cytosol. 4-methyl-2-oxopentaoate dehydrogenase (ferredoxin), no gene assigned.
- 2-Phosphoglycolate + H2O -> Glycolate + Phosphate in the cytosol. Phosphoglycolate phosphatase (EC 3.1.3.18), encoded by WP_035051005.1.
- D-Mannose 1-phosphate <-> D-Mannose 6-phosphate in the cytosol. Phosphomannomutase (EC 5.4.2.8), encoded by WP_035054423.1.
- H2O + D-Mannose 6-phosphate -> D-Mannose + Phosphate in the cytosol. Mannose 6-phosphate phosphatase, encoded by WP_035051524.1 or WP_035054576.1.
- ATP + D-Mannose -> ADP + H+ + D-Mannose 6-phosphate in the cytosol. Hexokinase (D-mannose:ATP) (EC 2.7.1.7), no gene assigned.
- Alpha-D-Ribose 1-phosphate <-> Alpha-D-Ribose 5-phosphate in the cytosol. Phosphopentomutase (EC 5.4.2, 5.4.2.2, 5.4.2.7), encoded by WP_035051133.1.
- H2O + Alpha-D-Ribose 5-phosphate -> Phosphate + D-Ribose in the cytosol. Ribose 5-phosphate phosphatase, encoded by WP_035051524.1 or WP_035054576.1.
- ATP + D-Ribose -> ADP + H+ + Alpha-D-Ribose 5-phosphate in the cytosol. Ribokinase (EC 2.7.1.15), encoded by WP_035052338.1.
- L-Rhamnose <-> L-Rhamnulose in the cytosol. L-rhamnose isomerase (EC 5.3.1.14), encoded by WP_035050985.1.
- ATP + L-Rhamnulose -> ADP + H+ + L-Rhamnulose 1-phosphate in the cytosol. Rhamnulokinase (EC 2.7.1.5), encoded by WP_035050984.1.
- H2O + Sucrose -> D-Fructose + D-Glucose in the cytosol. Sucrose hydrolyzing enzyme (EC 3.2.1.48), encoded by WP_035052503.1 or WP_035054229.1.
- UDPglucose <-> UDPgalactose in the cytosol. UDPglucose 4-epimerase (EC 5.1.3.2), encoded by WP_035051216.1 or WP_035052171.1 or WP_035052218.1.
- ATP + CoA + Propionate (n-C3:0) -> ADP + Phosphate + Propanoyl-CoA in the cytosol. Acetate-CoA ligase (ADP-forming) (EC 6.2.1.13), no gene assigned.
- Phosphate + Propanoyl-CoA -> CoA + Propanoyl phosphate in the cytosol. Phosphate acetyltransferase (EC 2.3.1.8), encoded by WP_035051556.1.
- ADP + Propanoyl phosphate <-> ATP + Propionate (n-C3:0) in the cytosol. Propionate kinase (EC 2.7.2.15), encoded by WP_035053522.1.

Genes: WP_035051044.1, WP_035051111.1, WP_035052354.1, WP_035054492.1, WP_035051011.1, WP_035055082.1, WP_035054431.1, WP_035053868.1, WP_035051386.1, WP_035053211.1, WP_084676276.1, WP_035052279.1, WP_035052338.1, WP_035050825.1, WP_035051101.1, WP_035051524.1, WP_035054576.1, WP_035054229.1, WP_035051296.1, WP_035052640.1, WP_035054490.1, WP_035051217.1, WP_035051865.1, WP_035055466.1, WP_035051046.1, WP_035052328.1, WP_035054176.1, WP_035051045.1, WP_035052249.1, WP_035054800.1, WP_035051406.1, WP_035051389.1, WP_035051493.1, WP_035052288.1, WP_035052018.1, WP_035051886.1, WP_035050989.1, WP_035052450.1, WP_035052224.1, WP_035055099.1, WP_035052503.1, WP_084676229.1, WP_035053232.1, WP_035051005.1, WP_035054525.1, WP_035054423.1, WP_035053522.1, WP_035051133.1, WP_035051556.1, WP_035050985.1, WP_035050984.1, WP_035050986.1, WP_035054228.1, WP_035054883.1, WP_035051216.1, WP_035052171.1, WP_035052218.1

Subsystem: Alternate Carbon Metabolism